# Lipid metabolism > lipid trafficking > endoplasmic reticulum-plastid lipid transfer > phospholipid transverse translocation > ALA-ALIS flippase complex > regulatory component ALIS

Organism: Solanum lycopersicum
Source: MapMan bin assignment (PLAZA 5.0)

Genes assigned to this bin (3):
- LOC101262267 (ALA-interacting subunit 5)
- LOC101256591 (ALA-interacting subunit 1)
- Solyc08g023460.4

Identifier: 5.8.2.1.1.2
Parent bin: Lipid metabolism > lipid trafficking > endoplasmic reticulum-plastid lipid transfer > phospholipid transverse translocation > ALA-ALIS flippase complex
